FAD biosynthesis in Campylobacter estrildidarum

Class: Cofactor biosynthesis. Proteins placed by automatic annotation (unreviewed entries).

Sub-pathway: FAD from FMN
Step 1 of 1: FAD synthase (EC 2.7.7.2); riboflavin kinase (EC 2.7.1.26). Genes: CQA69_01970 (A0A4U7BU06)
  FMN + ATP + H(+) = FAD + diphosphate [RHEA:17237]
  riboflavin + ATP = FMN + ADP + H(+) [RHEA:14357]
